Pathway: Propanoate metabolism - Actinomyces naeslundii
KEGG pathway ane00640
Organism: Actinomyces naeslundii (Prokaryotes > Bacteria > Actinomycetota > Actinomyces)
Projected from a reference pathway through KEGG orthologs, so not all of it need apply to this organism.
Class: Metabolism > Carbohydrate metabolism

Reactions
* 3-Oxopropanoate => Acetyl-CoA. 3-Oxopropanoate + CoA + NAD+ <=> Acetyl-CoA + CO2 + NADH + H+ (R00705, EC 1.2.1.18, 1.2.1.27). Catalysed by malonate-semialdehyde dehydrogenase (acetylating) / methylmalonate-semialdehyde dehydrogenase: mmsA (ATCC27039_02760).
* 3-Oxopropanoate => Acetyl-CoA. 3-Oxopropanoate + CoA + NADP+ <=> Acetyl-CoA + CO2 + NADPH + H+ (R00706, EC 1.2.1.18). Catalysed by malonate-semialdehyde dehydrogenase (acetylating) / methylmalonate-semialdehyde dehydrogenase: mmsA.
* Propanoyl-CoA => (S)-Methylmalonyl-CoA. ATP + Propanoyl-CoA + HCO3- <=> ADP + Orthophosphate + (S)-Methylmalonyl-CoA (R01859, EC 6.4.1.3). Catalysed by propionyl-CoA carboxylase beta subunit: pccB (ATCC27039_09700); acetyl-CoA/propionyl-CoA/long-chain acyl-CoA carboxylase, biotin carboxylase, biotin carboxyl carrier protein: bccA (ATCC27039_09710).
* (Z)-But-2-ene-1,2,3-tricarboxylate <=> (2S,3R)-3-Hydroxybutane-1,2,3-tricarboxylate. (2S,3R)-3-Hydroxybutane-1,2,3-tricarboxylate <=> (Z)-But-2-ene-1,2,3-tricarboxylate + H2O (R04425, EC 4.2.1.99). Catalysed by aconitate hydratase A / 2-methylisocitrate dehydratase: ATCC27039_08110.
* Propanoyl-CoA <=> Propionyladenylate. Propionyladenylate + CoA <=> AMP + Propanoyl-CoA (R00926, EC 6.2.1.1). Catalysed by acetyl-CoA synthetase: ATCC27039_18400.
* Propionyladenylate <=> Propanoate. ATP + Propanoate <=> Diphosphate + Propionyladenylate (R01354, EC 6.2.1.1). Catalysed by acetyl-CoA synthetase: ATCC27039_18400.
* Propanoyl phosphate <=> Propanoyl-CoA. Propanoyl-CoA + Orthophosphate <=> Propanoyl phosphate + CoA (R00921, EC 2.3.1.8). Catalysed by phosphate acetyltransferase: pta (ATCC27039_02550).
* 2-Oxobutanoate <=> Propanoyl-CoA. 2-Oxobutanoate + CoA <=> Propanoyl-CoA + Formate (R06987, EC 2.3.1.54). Catalysed by formate C-acetyltransferase: pfl (ATCC27039_10640).
* Enzyme N6-(dihydrolipoyl)lysine => Enzyme N6-(lipoyl)lysine. Enzyme N6-(dihydrolipoyl)lysine + NAD+ <=> Enzyme N6-(lipoyl)lysine + NADH + H+ (R07618, EC 1.8.1.4). Catalysed by dihydrolipoyl dehydrogenase: pdhD (ATCC27039_10700).
* Propanoate <=> Propanoyl phosphate. ATP + Propanoate <=> ADP + Propanoyl phosphate (R01353, EC 2.7.2.1). Catalysed by acetate kinase: ackA (ATCC27039_02540).
* beta-Alanine <=> 3-Oxopropanoate. beta-Alanine + 2-Oxoglutarate <=> 3-Oxopropanoate + L-Glutamate (R00908, EC 2.6.1.19). Catalysed by 4-aminobutyrate aminotransferase / (S)-3-amino-2-methylpropionate transaminase / 5-aminovalerate transaminase: gabT (ATCC27039_00990).
* Acetyl-CoA => Malonyl-CoA. ATP + Acetyl-CoA + HCO3- <=> ADP + Orthophosphate + Malonyl-CoA (R00742, EC 6.4.1.2). Catalysed by acetyl-CoA/propionyl-CoA/long-chain acyl-CoA carboxylase, biotin carboxylase, biotin carboxyl carrier protein: bccA.
* (S)-Methylmalonate semialdehyde => Propanoyl-CoA. (S)-Methylmalonate semialdehyde + CoA + NAD+ <=> Propanoyl-CoA + CO2 + NADH + H+ (R00935, EC 1.2.1.27). Catalysed by malonate-semialdehyde dehydrogenase (acetylating) / methylmalonate-semialdehyde dehydrogenase: mmsA.
* Succinate <=> Succinyl-CoA. ATP + Succinate + CoA <=> ADP + Orthophosphate + Succinyl-CoA (R00405, EC 6.2.1.5). Catalysed by succinyl-CoA synthetase alpha subunit: ATCC27039_14960; succinyl-CoA synthetase beta subunit: sucC (ATCC27039_14970).
* 2-Hydroxybutanoic acid <=> 2-Oxobutanoate. 2-Hydroxybutanoic acid + NAD+ <=> 2-Oxobutanoate + NADH + H+ (R01000, EC 1.1.1.27). Catalysed by L-lactate dehydrogenase: ldh (ATCC27039_06040).
* Propane-1,2-diol <=> (S)-Lactaldehyde. Propane-1,2-diol + NAD+ <=> (S)-Lactaldehyde + NADH + H+ (R02257, EC 1.1.1.77). Catalysed by lactaldehyde reductase: fucO (ATCC27039_12580).
